AMP biosynthesis via salvage pathway in Clostridium celatum DSM 1785

Class: Purine metabolism. Proteins placed by automatic annotation (unreviewed entries).

Sub-pathway: AMP from ADP
Step 1 of 1: adenylate kinase (EC 2.7.4.3). Genes: adk (HMPREF0216_01174, L1QJT4)
  AMP + ATP = 2 ADP [RHEA:12973]

Sub-pathway: AMP from adenine
Step 1 of 1: adenine phosphoribosyltransferase (EC 2.4.2.7). Genes: apt (HMPREF0216_02256, L1QF54)
  AMP + diphosphate = 5-phospho-alpha-D-ribose 1-diphosphate + adenine [RHEA:16609]
